Organism: Paenibacillus xylanilyticus. Proteins placed by automatic annotation (unreviewed entries).

Member: dTDP-4-dehydrorhamnose 3,5-epimerase (EC 5.1.3.13). Genes: rfbC (HP552_06455, A0A7Y6BVU5)
  dTDP-4-dehydro-6-deoxy-alpha-D-glucose = dTDP-4-dehydro-beta-L-rhamnose [RHEA:16969]
Other members. Genes: rfbD (HP552_06465, A0A7Y6BUA4), HP552_07700 (A0A7Y6BV50)

Pathway: dTDP-L-rhamnose biosynthesis (carbohydrate biosynthesis) in Paenibacillus xylanilyticus.
